Gut microbiome atlas model msp_1389: Starch and sucrose metabolism
Organism: unclassified Anaeroplasmataceae (metagenomic species pangenome msp_1389)
12 reactions.
The model file names no subsystems; reactions are grouped by the subsystem or pathway that their identifiers have in BiGG, VMH, KEGG or MetaCyc, so a group may be only a fragment of its pathway.

- H2O + CELB → 2 beta-D-Glucose in the cytosol. beta-D-Glucoside glucohydrolase (EC 3.2.1.21), no gene assigned.
- H2O + CELB → 2 D-Glucose in the cytosol. 1,4-beta-D-Glucan glucohydrolase (EC 3.2.1.74, 3.2.1.21), no gene assigned.
- Phosphate + H+ + CELB ⇌ D-Glucose + Glucose-1-phosphate in the cytosol. Cellobiose:orthophosphate alpha-D-glucosyltransferase (EC 2.4.1.20), no gene assigned.
- Maltose + Amylotriose ⇌ D-Glucose + Maltotetraose in the cytosol. Amylomaltase (maltotriose) (EC 2.4.1.25), no gene assigned.
- Maltose + Maltotetraose ⇌ D-Glucose + Maltopentaose in the cytosol. Amylomaltase (maltotetraose) (EC 2.4.1.25), no gene assigned.
- Maltose + Maltopentaose ⇌ D-Glucose + Maltohexaose in the cytosol. Amylomaltase (maltopentaose) (EC 2.4.1.25), no gene assigned.
- ATP + Glucose-1-phosphate ⇌ PPi + ADPglucose in the cytosol. ATP:alpha-D-glucose-1-phosphate adenyltransferase (EC 2.7.7.27), no gene assigned.
- Phosphate + H+ + Starch ⇌ Glucose-1-phosphate + Amylose in the cytosol. 1,4-alpha-D-Glucan:orthophosphate alpha-D-glucosyltransferase (EC 2.4.1.1), no gene assigned.
- H2O + Trehalose 6-phosphate → D-Glucose + D-glucose-6-phosphate in the cytosol. alpha,alpha-Trehalose-6-phosphate phosphoglucohydrolase (EC 3.2.1.122, 3.2.1.93), no gene assigned.
- H2O + Cyclomaltodextrin → Maltodextrin in the cytosol. Cyclomaltodextrin dextrin-hydrolase (decyclizing) (EC 3.2.1.54), no gene assigned.
- H2O + D-Glucoside → D-Glucose + ROH in the cytosol. D-Glucoside glucohydrolase (EC 3.2.1.21), no gene assigned.
- Starch → 4 D-Glucose + Maltose in the cytosol. 1,4-alpha-D-Glucan maltohydrolase (EC 3.2.1.2), no gene assigned.